One subsystem of Minicystis-rosea (paromita98/RECONSTRUCTION-OF-GENOME-SCALE-METABOLIC-MODEL), a genome-scale metabolic model of Minicystis rosea: 4 reactions and 8 genes.

1. Choline:(PQQ) 1-oxidoreductase, EC 1.1.99.1
   Choline + Pyrroloquinoline-quinone → Betaine aldehyde + PQQH2  (cytosol)
   Genes: NZ_CP016211_1_6205706_6207178

2. p-cumic alcohol:NAD+ oxidoreductase, EC 1.2.1.8
   H2O + Betaine aldehyde + NAD → 2 H+ + NADH + BET  (cytosol)
   Genes: NZ_CP016211_1_13020387_13018873 or NZ_CP016211_1_14442809_14441385 or NZ_CP016211_1_15299171_15297720 or NZ_CP016211_1_15517280_15515829 or NZ_CP016211_1_2927621_2926167 or NZ_CP016211_1_6107594_6108952 or NZ_CP016211_1_6205706_6207178 or NZ_CP016211_1_6728941_6727532

3. p-Cumic alcohol:NADP+ oxidoreductase, EC 1.2.1.8
   H2O + Betaine aldehyde + NADP ⇌ 2 H+ + NADPH + BET  (cytosol)
   Genes: NZ_CP016211_1_13020387_13018873 or NZ_CP016211_1_14442809_14441385 or NZ_CP016211_1_15299171_15297720 or NZ_CP016211_1_15517280_15515829 or NZ_CP016211_1_2927621_2926167 or NZ_CP016211_1_6107594_6108952 or NZ_CP016211_1_6205706_6207178 or NZ_CP016211_1_6728941_6727532

4. Choline 1-oxidoreductase, EC 1.1.99.1
   H2O + Betaine aldehyde + Pyrroloquinoline-quinone → H+ + BET + PQQH2  (cytosol)
   Genes: NZ_CP016211_1_6205706_6207178

Genes: NZ_CP016211_1_13020387_13018873, NZ_CP016211_1_14442809_14441385, NZ_CP016211_1_15299171_15297720, NZ_CP016211_1_15517280_15515829, NZ_CP016211_1_2927621_2926167, NZ_CP016211_1_6107594_6108952, NZ_CP016211_1_6205706_6207178, NZ_CP016211_1_6728941_6727532

Subsystem: choline degradation I